L-histidine biosynthesis in Clostridium estertheticum

Class: Amino-acid biosynthesis. Proteins placed by automatic annotation (unreviewed entries).

Sub-pathway: L-histidine from 5-phospho-alpha-D-ribose 1-diphosphate
Step 1 of 9: ATP phosphoribosyltransferase (EC 2.4.2.17). Genes: hisG (A7L45_10475, A0A1J0GGL8)
  1-(5-phospho-beta-D-ribosyl)-ATP + diphosphate = 5-phospho-alpha-D-ribose 1-diphosphate + ATP [RHEA:18473]
Step 2 of 9: phosphoribosyl-ATP diphosphatase (EC 3.6.1.31). Genes: hisE (A7L45_10515, A0A1J0GGN6)
  1-(5-phospho-beta-D-ribosyl)-ATP + H2O = 1-(5-phospho-beta-D-ribosyl)-5'-AMP + diphosphate + H(+) [RHEA:22828]
Step 3 of 9: phosphoribosyl-AMP cyclohydrolase (EC 3.5.4.19); phosphoribosyl-ATP diphosphatase (EC 3.6.1.31). Genes: hisI (A7L45_10510, A0A1J0GP21)
  1-(5-phospho-beta-D-ribosyl)-5'-AMP + H2O = 1-(5-phospho-beta-D-ribosyl)-5-[(5-phospho-beta-D-ribosylamino)methylideneamino]imidazole-4-carboxamide [RHEA:20049]
  1-(5-phospho-beta-D-ribosyl)-ATP + H2O = 1-(5-phospho-beta-D-ribosyl)-5'-AMP + diphosphate + H(+) [RHEA:22828]
Step 4 of 9: 1-(5-phosphoribosyl)-5-[(5-phosphoribosylamino)methylideneamino]imidazole-4-carboxamide isomerase (EC 5.3.1.16). Genes: hisA (A7L45_10500, A0A1J0GGH3)
  1-(5-phospho-beta-D-ribosyl)-5-[(5-phospho-beta-D-ribosylamino)methylideneamino]imidazole-4-carboxamide = 5-[(5-phospho-1-deoxy-D-ribulos-1-ylimino)methylamino]-1-(5-phospho-beta-D-ribosyl)imidazole-4-carboxamide [RHEA:15469]
Step 5 of 9: imidazole glycerol-phosphate synthase (EC 4.3.2.10). Genes: hisF (A7L45_10505, A0A1J0GGG8)
  5-[(5-phospho-1-deoxy-D-ribulos-1-ylimino)methylamino]-1-(5-phospho-beta-D-ribosyl)imidazole-4-carboxamide + L-glutamine = D-erythro-1-(imidazol-4-yl)glycerol 3-phosphate + 5-amino-1-(5-phospho-beta-D-ribosyl)imidazole-4-carboxamide + L-glutamate + H(+) [RHEA:24793]
Step 5 of 9: imidazole glycerol-phosphate synthase (EC 4.3.2.10); glutaminase (EC 3.5.1.2). Genes: hisH (A7L45_10495, A0A1J0GHM5)
  5-[(5-phospho-1-deoxy-D-ribulos-1-ylimino)methylamino]-1-(5-phospho-beta-D-ribosyl)imidazole-4-carboxamide + L-glutamine = D-erythro-1-(imidazol-4-yl)glycerol 3-phosphate + 5-amino-1-(5-phospho-beta-D-ribosyl)imidazole-4-carboxamide + L-glutamate + H(+) [RHEA:24793]
  L-glutamine + H2O = L-glutamate + NH4(+) [RHEA:15889]
Step 6 of 9: imidazoleglycerol-phosphate dehydratase (EC 4.2.1.19). Genes: hisB (A7L45_10490, A0A1J0GGR1)
  D-erythro-1-(imidazol-4-yl)glycerol 3-phosphate = 3-(imidazol-4-yl)-2-oxopropyl phosphate + H2O [RHEA:11040]
Step 7 of 9: histidinol-phosphate transaminase (EC 2.6.1.9). Genes: hisC (A7L45_10485, A0A1J0GHU4)
  L-histidinol phosphate + 2-oxoglutarate = 3-(imidazol-4-yl)-2-oxopropyl phosphate + L-glutamate [RHEA:23744]
Step 8 of 9: histidinol-phosphatase (EC 3.1.3.15). Genes: A7L45_11635 (A0A1J0GI89)
  L-histidinol phosphate + H2O = L-histidinol + phosphate [RHEA:14465]
Step 9 of 9: histidinol dehydrogenase (EC 1.1.1.23). Genes: hisD (A7L45_10480, A0A1J0GMS3)
  L-histidinol + 2 NAD(+) + H2O = L-histidine + 2 NADH + 3 H(+) [RHEA:20641]

Not placed at a step:
Other members. Genes: hisZ (A7L45_10470, A0A1J0GGF1)
